Photosynthesis > photophosphorylation > linear electron flow > ferredoxin-NADP reductase (FNR) activity > FNR membrane-tethering
Oryza sativa ssp. japonica, MapMan bin assignment (PLAZA 5.0)

Identifier: 1.1.5.2.2
Parent bin: Photosynthesis > photophosphorylation > linear electron flow > ferredoxin-NADP reductase (FNR) activity
Child terms with annotated genes: Photosynthesis > photophosphorylation > linear electron flow > ferredoxin-NADP reductase (FNR) activity > FNR membrane-tethering > FNR-recruitment protein (TROL) (1); Photosynthesis > photophosphorylation > linear electron flow > ferredoxin-NADP reductase (FNR) activity > FNR membrane-tethering > FNR-interacting protein (TIC62) (1)

Photosynthesis > photophosphorylation > linear electron flow > ferredoxin-NADP reductase (FNR) activity > FNR membrane-tethering > FNR-recruitment protein (TROL) (1):
- LOC4328925 (protein THYLAKOID RHODANESE-LIKE, chloroplastic-like)

Photosynthesis > photophosphorylation > linear electron flow > ferredoxin-NADP reductase (FNR) activity > FNR membrane-tethering > FNR-interacting protein (TIC62) (1):
LOC4347935
